A KEGG organism pathway
Organism: Lutra lutra (Eurasian river otter) (Eukaryotes > Animals > Mammals > Carnivora)
The steps and any description are KEGG's general ones. This genome's genes are matched to them by orthology.

Interactions and regulation (reference wiring, genes placed by orthology)
Key: -> activation, -| inhibition, => induced expression, =| repressed expression, --- binding, -+- dissociation, ..> indirect effect, -/- lost interaction, ... state change.
PRNP ... PRNP
PRNP --- NCAM1/NCAM2; LAMC1
PRNP -> STIP1; FYN
PRNP -> SOD1 (indirect effect)
PRNP -| BAX/125086017 [BAX] (indirect effect)
STIP1 -> 3',5'-Cyclic AMP
3',5'-Cyclic AMP -> PRKACA/PRKACB
PRNP --- HSPA5
Calcium cation -> PPP3CB group (PPP3CB, PPP3CC, PPP3CA, PPP3R2)
PPP3CB group -> BAD (dephosphorylation)
PRNP -| HSPA5
PRNP -> RYR1/RYR2/RYR3; ITPR1/ITPR2/ITPR3 (indirect effect)
HSPA5 -| EIF2AK3
EIF2AK3 -> EIF2S1
EIF2S1 -> ATF4
ATF4 => DDIT3
125078536 [CASP12] -> CASP3
PRNP -| CACNA1B group (CACNA1B, CACNA1C, CACNA1D, CACNA1F, CACNA1S)
PRNP -| the complex of PSMA6 group (PSMA6, PSMA2, PSMA8, PSMA7, PSMA5, PSMA1, PSMA3, PSMB6, PSMB7, PSMB3, PSMB2, PSMB5, PSMB1, PSMB4, 125109995 [PSMA2], 125100126 [PSMA1], 125103789 [PSMA1]) + PSMC2 group (PSMC2, PSMC1, PSMC4, PSMC6, PSMC3, PSMC5, PSMD2, PSMD1, PSMD3, PSMD9, PSMD12, PSMD11, PSMD6, PSMD7, PSMD13, PSMD4, PSMD14, PSMD8, ADRM1, SEM1, 125096092 [PSMC2], 125099654 [PSMC6], 125100241 [SHFM1])
APAF1 -> CASP9
CASP9 -> CASP3
125080891 [CYC]/125082666 [CYC]/125109865 [CYC] -> CASP9
PRNP ... PRNP
PRNP ... PRNP
PRNP -> SEC16A (indirect effect)
PRNP -> CAV1/CAV2/CAV3
CAV1/CAV2/CAV3 -> FYN
FYN -> PIK3CD group (PIK3CD, PIK3CA, PIK3CB, PIK3R2, PIK3R3, PIK3R1)
PIK3CD group -> PRKCD
PRKCD -> the complex of CYBB + 125088746 [CYBA] + NCF1 + NCF2 + RAC1/RAC2/125101158 [RAC1] + NCF4
the complex of CYBB + 125088746 [CYBA] + NCF1 + NCF2 + RAC1/RAC2/125101158 [RAC1] + NCF4 -> MAPK1/MAPK3
the complex of CYBB + 125088746 [CYBA] + NCF1 + NCF2 + RAC1/RAC2/125101158 [RAC1] + NCF4 -> Hydrogen peroxide/Superoxide
MAPK1/MAPK3 -> CREB1 group (CREB1, ATF2, ATF4, CREB3L1, CREB3L2, CREB3, CREB3L4, CREB3L3, CREB5, ATF6B)
CREB1 group => EGR1
EGR1 => CCL5
PRNP -> GSK3B; CSNK2A2/CSNK2A1/CSNK2B
CSNK2A2/CSNK2A1/CSNK2B -| KIF5C group (KIF5C, KIF5B, KIF5A, KLC2, KLC3, KLC4, KLC1) (phosphorylation)
GSK3B -| KIF5C group (phosphorylation)

Genes
SDHA (125100859): succinate dehydrogenase [ubiquinone] flavoprotein subunit, mitochondrial isoform X1 [K00234; EC 1.3.5.1]
SDHB (125097891): succinate dehydrogenase [ubiquinone] iron-sulfur subunit, mitochondrial [K00235; EC 1.3.5.1]
SDHC (125085786): succinate dehydrogenase (ubiquinone) cytochrome b560 subunit [K00236]
SDHD (125110335): succinate dehydrogenase (ubiquinone) membrane anchor subunit [K00237]
125089498: cytochrome b-c1 complex subunit Rieske, mitochondrial [K00411; EC 7.1.1.8]
CYTB (71922431): cytochrome b [K00412]
125097461: ubiquinol-cytochrome c reductase cytochrome c1 subunit [K00413]
125080688: ubiquinol-cytochrome c reductase core subunit 1 [K00414]
125090285: ubiquinol-cytochrome c reductase core subunit 2 [K00415]
125095337: ubiquinol-cytochrome c reductase core subunit 2 [K00415]
125097897: ubiquinol-cytochrome c reductase subunit 6 [K00416]
125088620: ubiquinol-cytochrome c reductase subunit 7 [K00417]
125098858: ubiquinol-cytochrome c reductase subunit 7 [K00417]
125099302: ubiquinol-cytochrome c reductase subunit 7 [K00417]
125100787: ubiquinol-cytochrome c reductase subunit 8 [K00418]
125082667: ubiquinol-cytochrome c reductase subunit 9 [K00419]
125084995: ubiquinol-cytochrome c reductase subunit 9 [K00419]
125089233: ubiquinol-cytochrome c reductase subunit 10 [K00420]
125094379: ubiquinol-cytochrome c reductase subunit 10 [K00420]
PIK3CD (125096824): phosphatidylinositol 4,5-bisphosphate 3-kinase catalytic subunit delta isoform isoform X1 [K00922; EC 2.7.1.153]
PIK3CA (125100627): phosphatidylinositol 4,5-bisphosphate 3-kinase catalytic subunit alpha isoform [K00922; EC 2.7.1.153]
PIK3CB (125103868): phosphatidylinositol 4,5-bisphosphate 3-kinase catalytic subunit beta isoform [K00922; EC 2.7.1.153]
APAF1 (125106261): apoptotic protease-activating factor [K02084]
ATP6 (71922418): ATP synthase F0 subunit 6 [K02126]
ATP5PB (125097179): F-type H+-transporting ATPase subunit b [K02127]
125080864: F-type H+-transporting ATPase subunit c [K02128]
125081272: F-type H+-transporting ATPase subunit c [K02128]
125082594: F-type H+-transporting ATPase subunit c [K02128]
125084568: F-type H+-transporting ATPase subunit c [K02128]
ATP5MC1 (125087945): F-type H+-transporting ATPase subunit c [K02128]
125093193: F-type H+-transporting ATPase subunit c [K02128]
125095139: F-type H+-transporting ATPase subunit c [K02128]
125095210: F-type H+-transporting ATPase subunit c [K02128]
ATP5MC3 (125095763): F-type H+-transporting ATPase subunit c [K02128]
125096423: F-type H+-transporting ATPase subunit c [K02128]
125102334: F-type H+-transporting ATPase subunit c [K02128]
ATP5MC2 (125106031): F-type H+-transporting ATPase subunit c [K02128]
ATP5PF (125095301): F-type H+-transporting ATPase subunit 6 [K02131]
ATP5F1A (125082374): F-type H+-transporting ATPase subunit alpha [K02132]
ATP5F1B (125106433): ATP synthase subunit beta, mitochondrial [K02133; EC 7.1.2.2]
ATP5F1D (125089163): F-type H+-transporting ATPase subunit delta [K02134]
125101556: F-type H+-transporting ATPase subunit epsilon [K02135]
125103329: F-type H+-transporting ATPase subunit epsilon [K02135]
ATP5F1E (125108884): F-type H+-transporting ATPase subunit epsilon [K02135]
ATP5F1C (125106361): F-type H+-transporting ATPase subunit gamma [K02136]
125084993: F-type H+-transporting ATPase subunit O [K02137]
ATP5PO (125094993): F-type H+-transporting ATPase subunit O [K02137]
125078149: F-type H+-transporting ATPase subunit d [K02138]
125080785: F-type H+-transporting ATPase subunit d [K02138]
ATP5PD (125087224): F-type H+-transporting ATPase subunit d [K02138]
125089234: F-type H+-transporting ATPase subunit d [K02138]
125093488: F-type H+-transporting ATPase subunit d [K02138]
125099178: F-type H+-transporting ATPase subunit d [K02138]
125101037: F-type H+-transporting ATPase subunit d [K02138]
125104881: F-type H+-transporting ATPase subunit d [K02138]
BAD (125079150): Bcl-2-antagonist of cell death [K02158]
125086017: apoptosis regulator BAX-like [K02159]
BAX (125089829): apoptosis regulator BAX [K02159]
CASP3 (125091274): caspase-3 [K02187; EC 3.4.22.56]
COX1 (71922412): cytochrome c oxidase subunit I [K02256; EC 7.1.1.9]
COX2 (71922415): cytochrome c oxidase subunit II [K02261]
COX3 (71922419): cytochrome c oxidase subunit III [K02262]
125085010: cytochrome c oxidase subunit 4 [K02263]
125089146: cytochrome c oxidase subunit 4 [K02263]
125109679: cytochrome c oxidase subunit 4 [K02263]
125084063: cytochrome c oxidase subunit 5a [K02264]
125105228: cytochrome c oxidase subunit 5a [K02264]
125109731: cytochrome c oxidase subunit 5b [K02265]
125078878: cytochrome c oxidase subunit 6a [K02266]
125081662: cytochrome c oxidase subunit 6a [K02266]
125090669: cytochrome c oxidase subunit 6a [K02266]
125088465: cytochrome c oxidase subunit 6b [K02267]
125089137: cytochrome c oxidase subunit 6b [K02267]
125097548: cytochrome c oxidase subunit 6b [K02267]
125102537: cytochrome c oxidase subunit 6b [K02267]
125088454: cytochrome c oxidase subunit 7a [K02270]
125091830: cytochrome c oxidase subunit 7a [K02270]
125101862: cytochrome c oxidase subunit 7a [K02270]
125106771: cytochrome c oxidase subunit 7a [K02270]
COX7A2L (125108724): cytochrome c oxidase subunit 7a [K02270]
125078870: cytochrome c oxidase subunit 7b [K02271]
125091810: cytochrome c oxidase subunit 7b [K02271]
125094364: cytochrome c oxidase subunit 7b [K02271]
125097679: cytochrome c oxidase subunit 7b [K02271]
125100628: cytochrome c oxidase subunit 7c [K02272]
125078677: cytochrome c oxidase subunit 8 [K02273]
125091285: cytochrome c oxidase subunit 8 [K02273]
125103906: cytochrome c oxidase subunit 8 [K02273]
SEC16A (125082904): Notch 1 [K02599]
PIK3R2 (125082268): phosphatidylinositol 3-kinase regulatory subunit beta [K02649]
PIK3R3 (125097558): phosphatidylinositol 3-kinase regulatory subunit gamma [K02649]
PIK3R1 (125099801): phosphatidylinositol 3-kinase regulatory subunit alpha isoform X1 [K02649]
PSMA1 (125079111): proteasome subunit alpha type-1 [K02725; EC 3.4.25.1]
125100126: LOW QUALITY PROTEIN: proteasome subunit alpha type-1-like [K02725; EC 3.4.25.1]
125103789: proteasome subunit alpha type-1-like [K02725; EC 3.4.25.1]
PSMA2 (125080624): proteasome subunit alpha type-2 [K02726; EC 3.4.25.1]
125109995: proteasome subunit alpha type-2-like [K02726; EC 3.4.25.1]
PSMA3 (125104069): proteasome subunit alpha type-3 [K02727; EC 3.4.25.1]
PSMA5 (125097859): proteasome subunit alpha type-5 [K02729; EC 3.4.25.1]
PSMA6 (125104146): proteasome subunit alpha type-6 isoform X1 [K02730; EC 3.4.25.1]
PSMA8 (125082245): proteasome subunit alpha type-7-like [K02731; EC 3.4.25.1]
PSMA7 (125108598): proteasome subunit alpha type-7 [K02731; EC 3.4.25.1]
PSMB1 (125103078): proteasome subunit beta type-1 [K02732; EC 3.4.25.1]
PSMB2 (125098622): proteasome subunit beta type-2 [K02734; EC 3.4.25.1]
PSMB3 (125086953): proteasome subunit beta type-3 [K02735; EC 3.4.25.1]
PSMB4 (125097141): proteasome subunit beta type-4 isoform X1 [K02736; EC 3.4.25.1]
PSMB5 (125105071): proteasome subunit beta type-5 [K02737; EC 3.4.25.1]
PSMB6 (125088052): proteasome subunit beta type-6 [K02738; EC 3.4.25.1]
PSMB7 (125083212): proteasome subunit beta type-7 [K02739; EC 3.4.25.1]
PSMD2 (125101380): 26S proteasome regulatory subunit N1 [K03028]
PSMD4 (125097439): 26S proteasome regulatory subunit N10 [K03029]
PSMD14 (125095471): 26S proteasome regulatory subunit N11 [K03030]
PSMD8 (125089490): 26S proteasome regulatory subunit N12 [K03031]
PSMD1 (125095187): 26S proteasome regulatory subunit N2 [K03032]
PSMD3 (125087556): 26S proteasome regulatory subunit N3 [K03033]
PSMD12 (125087622): 26S proteasome regulatory subunit N5 [K03035]
PSMD11 (125087268): 26S proteasome regulatory subunit N6 [K03036]
PSMD6 (125110307): 26S proteasome regulatory subunit N7 [K03037]
PSMD7 (125089556): 26S proteasome regulatory subunit N8 [K03038]
PSMD13 (125079296): 26S proteasome regulatory subunit N9 [K03039]
PSMC2 (125081460): 26S proteasome regulatory subunit T1 [K03061]
125096092: 26S proteasome regulatory subunit T1 [K03061]
PSMC1 (125104108): 26S proteasome regulatory subunit T2 [K03062]
PSMC4 (125089639): 26S proteasome regulatory subunit T3 [K03063]
125099654: 26S proteasome regulatory subunit T4 [K03064]
PSMC6 (125103928): 26S proteasome regulatory subunit T4 [K03064]
PSMC3 (125078966): 26S proteasome regulatory subunit T5 [K03065]
PSMC5 (125087452): 26S proteasome regulatory subunit T6 [K03066]
GSK3B (125097853): glycogen synthase kinase-3 beta isoform X1 [K03083; EC 2.7.11.26]
CSNK2A2 (125089115): casein kinase II subunit alpha' isoform X1 [K03097; EC 2.7.11.1]
CSNK2A1 (125108552): casein kinase II subunit alpha isoform X1 [K03097; EC 2.7.11.1]
CSNK2B (125101757): casein kinase II subunit beta isoform X1 [K03115]
TNF (125103142): tumor necrosis factor isoform X1 [K03156]
EIF2S1 (125105209): eukaryotic translation initiation factor 2 subunit 1 [K03237]
HSPA8 (125078422): heat shock cognate 71 kDa protein [K03283]
125078931: heat shock cognate 71 kDa protein-like [K03283]
125092981: heat shock cognate 71 kDa protein-like [K03283]
125093086: heat shock cognate 71 kDa protein-like [K03283]
125094337: heat shock cognate 71 kDa protein-like [K03283]
125100538: heat shock cognate 71 kDa protein [K03283]
125100679: heat shock cognate 71 kDa protein-like [K03283]
125102166: heat shock 70 kDa protein 1 [K03283]
125102167: heat shock 70 kDa protein 1-like [K03283]
125102986: heat shock cognate 71 kDa protein-like [K03283]
125107574: heat shock cognate 71 kDa protein-like [K03283]
125108856: heat shock cognate 71 kDa protein-like [K03283]
ND1 (71922402): NADH dehydrogenase subunit 1 [K03878; EC 7.1.1.2]
ND2 (71922406): NADH dehydrogenase subunit 2 [K03879; EC 7.1.1.2]
ND3 (71922421): NADH dehydrogenase subunit 3 [K03880; EC 7.1.1.2]
ND4 (71922424): NADH dehydrogenase subunit 4 [K03881; EC 7.1.1.2]
ND4L (71922423): NADH dehydrogenase subunit 4L [K03882; EC 7.1.1.2]
ND5 (71922428): NADH dehydrogenase subunit 5 [K03883; EC 7.1.1.2]
ND6 (71922429): NADH dehydrogenase subunit 6 [K03884; EC 7.1.1.2]
NDUFS1 (125095035): NADH-ubiquinone oxidoreductase 75 kDa subunit, mitochondrial isoform X1 [K03934; EC 7.1.1.2]
NDUFS2 (125085766): NADH dehydrogenase [ubiquinone] iron-sulfur protein 2, mitochondrial [K03935; EC 7.1.1.2]
NDUFS3 (125078280): NADH dehydrogenase [ubiquinone] iron-sulfur protein 3, mitochondrial [K03936; EC 7.1.1.2]
125096286: LOW QUALITY PROTEIN: NADH dehydrogenase [ubiquinone] iron-sulfur protein 3, mitochondrial-like [K03936; EC 7.1.1.2]
NDUFS4 (125100031): NADH dehydrogenase (ubiquinone) Fe-S protein 4 [K03937]
NDUFS5 (125097856): NADH dehydrogenase (ubiquinone) Fe-S protein 5 [K03938]
NDUFS6 (125100336): NADH dehydrogenase (ubiquinone) Fe-S protein 6 [K03939]
NDUFS7 (125089153): NADH dehydrogenase [ubiquinone] iron-sulfur protein 7, mitochondrial isoform X1 [K03940; EC 7.1.1.2]
NDUFS8 (125078801): NADH dehydrogenase [ubiquinone] iron-sulfur protein 8, mitochondrial isoform X1 [K03941; EC 7.1.1.2]
125104453: NADH dehydrogenase [ubiquinone] iron-sulfur protein 8, mitochondrial-like [K03941; EC 7.1.1.2]
NDUFV1 (125079144): NADH dehydrogenase [ubiquinone] flavoprotein 1, mitochondrial [K03942; EC 7.1.1.2]
NDUFV2 (125081923): NADH dehydrogenase [ubiquinone] flavoprotein 2, mitochondrial isoform X1 [K03943; EC 7.1.1.2]
125107912: LOW QUALITY PROTEIN: NADH dehydrogenase [ubiquinone] flavoprotein 2, mitochondrial-like [K03943; EC 7.1.1.2]
NDUFV3 (125093717): NADH dehydrogenase (ubiquinone) flavoprotein 3 [K03944]
NDUFA1 (125091362): NADH dehydrogenase (ubiquinone) 1 alpha subcomplex subunit 1 [K03945]
125108496: NADH dehydrogenase (ubiquinone) 1 alpha subcomplex subunit 1 [K03945]
125094229: NADH dehydrogenase (ubiquinone) 1 alpha subcomplex subunit 2 [K03946]
NDUFA2 (125100354): NADH dehydrogenase (ubiquinone) 1 alpha subcomplex subunit 2 [K03946]
NDUFA3 (125088848): NADH dehydrogenase (ubiquinone) 1 alpha subcomplex subunit 3 [K03947]
COXFA4 (125081117): NADH dehydrogenase (ubiquinone) 1 alpha subcomplex subunit 4 [K03948]
COXFA4L2 (125107352): NADH dehydrogenase (ubiquinone) 1 alpha subcomplex subunit 4 [K03948]
NDUFA5 (125080931): NADH dehydrogenase (ubiquinone) 1 alpha subcomplex subunit 5 [K03949]
125091808: NADH dehydrogenase (ubiquinone) 1 alpha subcomplex subunit 5 [K03949]
125094078: NADH dehydrogenase (ubiquinone) 1 alpha subcomplex subunit 5 [K03949]
NDUFA6 (125106375): NADH dehydrogenase (ubiquinone) 1 alpha subcomplex subunit 6 [K03950]
NDUFA7 (125085932): NADH dehydrogenase (ubiquinone) 1 alpha subcomplex subunit 7 [K03951]
NDUFA8 (125083711): NADH dehydrogenase (ubiquinone) 1 alpha subcomplex subunit 8 [K03952]
125088846: NADH dehydrogenase (ubiquinone) 1 alpha subcomplex subunit 8 [K03952]
NDUFA9 (125106590): NADH dehydrogenase (ubiquinone) 1 alpha subcomplex subunit 9 [K03953]
NDUFA10 (125095304): NADH dehydrogenase (ubiquinone) 1 alpha subcomplex subunit 10 [K03954]
NDUFAB1 (125090987): NADH dehydrogenase (ubiquinone) 1 alpha/beta subcomplex 1, acyl-carrier protein [K03955]
NDUFA11 (125088449): NADH dehydrogenase (ubiquinone) 1 alpha subcomplex subunit 11 [K03956]
125085582: NADH dehydrogenase (ubiquinone) 1 beta subcomplex subunit 1 [K03957]
125091537: NADH dehydrogenase (ubiquinone) 1 beta subcomplex subunit 1 [K03957]
NDUFB2 (125080587): NADH dehydrogenase (ubiquinone) 1 beta subcomplex subunit 2 [K03958]
NDUFB3 (125094996): NADH dehydrogenase (ubiquinone) 1 beta subcomplex subunit 3 [K03959]
NDUFB4 (125097907): NADH dehydrogenase (ubiquinone) 1 beta subcomplex subunit 4 [K03960]
NDUFB5 (125100711): NADH dehydrogenase (ubiquinone) 1 beta subcomplex subunit 5 [K03961]
NDUFB6 (125083630): NADH dehydrogenase (ubiquinone) 1 beta subcomplex subunit 6 [K03962]
NDUFB7 (125083554): NADH dehydrogenase (ubiquinone) 1 beta subcomplex subunit 7 [K03963]
NDUFB8 (125085175): NADH dehydrogenase (ubiquinone) 1 beta subcomplex subunit 8 [K03964]
NDUFB9 (125096953): NADH dehydrogenase (ubiquinone) 1 beta subcomplex subunit 9 [K03965]
NDUFB10 (125090506): NADH dehydrogenase (ubiquinone) 1 beta subcomplex subunit 10 [K03966]
125104059: NADH dehydrogenase (ubiquinone) 1 beta subcomplex subunit 10 [K03966]
NDUFC1 (125093405): NADH dehydrogenase (ubiquinone) 1 subunit C1 [K03967]
125107051: NADH dehydrogenase (ubiquinone) 1 subunit C1 [K03967]
NDUFC2 (125078368): NADH dehydrogenase (ubiquinone) 1 subunit C2 [K03968]
C1QA (125099089): complement C1q subcomponent subunit A-like [K03986]
C1QB (125098971): complement C1q subcomponent subunit B-like [K03987]
C1QC (125099038): complement C1q subcomponent subunit C-like [K03988]
C5 (125083237): complement component 5 [K03994]
C6 (125100733): complement component 6 [K03995]
C7 (125100097): complement component 7 [K03996]
C8A (125099083): complement component 8 subunit alpha [K03997]
C8B (125099065): complement component 8 subunit beta [K03998]
C8G (125083614): complement component 8 subunit gamma [K03999]
C9 (125100734): complement component 9 [K04000]
PRKACA (125083608): cAMP-dependent protein kinase catalytic subunit alpha isoform X1 [K04345; EC 2.7.11.11]
PRKACB (125097539): cAMP-dependent protein kinase catalytic subunit beta isoform X1 [K04345; EC 2.7.11.11]
PPP3CB (125084662): LOW QUALITY PROTEIN: serine/threonine-protein phosphatase 2B catalytic subunit beta isoform-like [K04348; EC 3.1.3.16]
PPP3CC (125092859): serine/threonine-protein phosphatase 2B catalytic subunit gamma isoform isoform X1 [K04348; EC 3.1.3.16]
PPP3CA (125093220): serine/threonine-protein phosphatase 2B catalytic subunit alpha isoform isoform X1 [K04348; EC 3.1.3.16]
MAPK1 (125081690): mitogen-activated protein kinase 1 [K04371; EC 2.7.11.24]
MAPK3 (125090203): mitogen-activated protein kinase 3 [K04371; EC 2.7.11.24]
ATF4 (125106338): cyclic AMP-dependent transcription factor ATF-4 [K04374]
IL1A (125109147): interleukin 1 alpha [K04383]
RAC1 (125090900): ras-related C3 botulinum toxin substrate 1 [K04392]
125101158: ras-related C3 botulinum toxin substrate 1-like [K04392]
CASP9 (125098709): caspase-9-like isoform X1 [K04399; EC 3.4.22.62]
MAPK8 (125084526): mitogen-activated protein kinase 8 isoform X1 [K04440; EC 2.7.11.24]
MAPK10 (125093137): mitogen-activated protein kinase 10 isoform X1 [K04440; EC 2.7.11.24]
MAPK9 (125099732): mitogen-activated protein kinase 9 isoform X1 [K04440; EC 2.7.11.24]
125096321: mitogen-activated protein kinase 13-like [K04441; EC 2.7.11.24]
MAPK14 (125101777): mitogen-activated protein kinase 14 isoform X1 [K04441; EC 2.7.11.24]
MAPK13 (125103018): mitogen-activated protein kinase 13 [K04441; EC 2.7.11.24]
MAPK12 (125106184): mitogen-activated protein kinase 12 isoform X1 [K04441; EC 2.7.11.24]
MAPK11 (125106185): mitogen-activated protein kinase 11 isoform X1 [K04441; EC 2.7.11.24]
ATF2 (125095761): cyclic AMP-dependent transcription factor ATF-2 isoform X1 [K04450]
DDIT3 (125106097): DNA damage-inducible transcript 3 protein [K04452]
IL1B (125109148): interleukin-1 beta [K04519]
SOD1 (125095124): superoxide dismutase [Cu-Zn] [K04565; EC 1.15.1.1]
125078536: caspase 12 [K04741; EC 3.4.22.-]
CACNA1B (125083483): voltage-dependent calcium channel N type alpha-1B [K04849]
CACNA1C (125107204): voltage-dependent calcium channel L type alpha-1C [K04850]
CACNA1D (125078710): voltage-dependent calcium channel L type alpha-1D [K04851]
CACNA1F (125091668): voltage-dependent calcium channel L type alpha-1F [K04853]
CACNA1S (125086002): voltage-dependent calcium channel L type alpha-1S [K04857]
ITPR1 (125109360): inositol 1,4,5-trisphosphate receptor type 1 isoform X1 [K04958]
ITPR2 (125107116): inositol 1,4,5-triphosphate receptor type 2 [K04959]
ITPR3 (125103123): inositol 1,4,5-trisphosphate receptor type 3 isoform X1 [K04960]
RYR1 (125089926): ryanodine receptor 1 isoform X1 [K04961]
RYR2 (125084581): ryanodine receptor 2 [K04962]
RYR3 (125104347): ryanodine receptor 3 [K04963]
GRIN1 (125083753): glutamate receptor ionotropic, NMDA 1 [K05208]
GRIN2A (125090978): glutamate receptor ionotropic, NMDA 2A [K05209]
GRIN2B (125107946): glutamate receptor ionotropic, NMDA 2B [K05210]
GRIN2C (125088031): glutamate receptor ionotropic, NMDA 2C [K05211]
GRIN2D (125089770): glutamate receptor ionotropic, NMDA 2D [K05212]
GRIN3A (125083499): glutamate receptor ionotropic, NMDA 3A [K05213]
GRIN3B (125087274): glutamate receptor ionotropic, NMDA 3B [K05214]
IL6 (125081177): interleukin 6 [K05405]
PRNP (125109125): major prion protein [K05634]
LAMC1 (125085480): laminin, gamma 1 [K05635]
FYN (125103208): tyrosine-protein kinase Fyn isoform X1 [K05703; EC 2.7.10.2]
125081242: voltage-dependent anion channel protein 1 [K05862]
VDAC1 (125100315): voltage-dependent anion channel protein 1 [K05862]
SLC25A4 (125091556): ADP/ATP translocase 1 [K05863]
SLC25A6 (125091941): ADP/ATP translocase 3 [K05863]
SLC25A5 (125092137): ADP/ATP translocase 2 [K05863]
SLC25A31 (125093372): ADP/ATP translocase 4 [K05863]
125094113: LOW QUALITY PROTEIN: ADP/ATP translocase 2-like [K05863]
125107880: LOW QUALITY PROTEIN: ADP/ATP translocase 2-like [K05863]
CREB1 (125095039): cyclic AMP-responsive element-binding protein 1 isoform X1 [K05870]
PRKCD (125078754): protein kinase C delta type [K06068; EC 2.7.11.13]
PPP3R2 (125083501): calcineurin subunit B type 2 [K06268]
CAV1 (125080941): caveolin-1 isoform X1 [K06278]
NCAM1 (125078626): neural cell adhesion molecule 1 isoform X1 [K06491]
NCAM2 (125095343): neural cell adhesion molecule 2 isoform X1 [K06491]
ADRM1 (125108403): 26S proteasome regulatory subunit N13 [K06691]
PSMD9 (125082300): 26S proteasome regulatory subunit N4 [K06693]
125081884: tubulin alpha-3 chain [K07374]
125081976: tubulin alpha-3 chain-like isoform X1 [K07374]
125085593: LOW QUALITY PROTEIN: tubulin alpha chain-like [K07374]
125086043: tubulin alpha-8 chain-like [K07374]
125088530: tubulin alpha chain-like [K07374]
125094690: tubulin alpha-1C chain-like [K07374]
125095116: tubulin alpha-4A chain-like [K07374]
TUBA4A (125095140): tubulin alpha-4A chain [K07374]
125096476: tubulin alpha-1C chain-like [K07374]
125097294: tubulin alpha-8 chain-like [K07374]
125106192: tubulin alpha-1A chain [K07374]
TUBA1C (125106193): tubulin alpha-1C chain [K07374]
TUBAL3 (125106546): LOW QUALITY PROTEIN: tubulin alpha chain-like 3 [K07374]
TUBA8 (125106792): tubulin alpha-8 chain isoform X1 [K07374]
125107228: tubulin alpha-1B chain [K07374]
TUBB6 (125082337): tubulin beta-5 chain isoform X1 [K07375]
TUBB4B (125082867): tubulin beta-4B chain [K07375]
TUBB4A (125086294): tubulin beta-4A chain [K07375]
TUBB3 (125089483): uncharacterized protein LOC125089483 [K07375]
125094678: tubulin beta chain-like [K07375]
TUBB (125101802): tubulin beta chain [K07375]
125101908: tubulin beta-2A chain [K07375]
125102491: tubulin beta-2B chain [K07375]
TUBB1 (125108883): tubulin beta-1 chain-like isoform X1 [K07375]
RAC2 (125107249): Ras-related C3 botulinum toxin substrate 2 [K07860]
125088746: cytochrome b-245 light chain [K08009]
NCF2 (125086177): neutrophil cytosol factor 2 isoform X1 [K08010]
NCF1 (125090471): neutrophil cytosol factor 1 [K08011]
NCF4 (125107787): neutrophil cytosol factor 4 [K08012]
125080891: cytochrome c [K08738]
125082666: cytochrome c [K08738]
125109865: cytochrome c [K08738]
EIF2AK3 (125108962): eukaryotic translation initiation factor 2-alpha kinase 3 [K08860; EC 2.7.11.1]
CREB5 (125080867): cyclic AMP-responsive element-binding protein 5 isoform X1 [K09047]
CREB3L1 (125079521): cyclic AMP-responsive element-binding protein 3-like protein 1 isoform X1 [K09048]
CREB3L2 (125080714): cyclic AMP-responsive element-binding protein 3-like protein 2 [K09048]
CREB3 (125083953): cyclic AMP-responsive element-binding protein 3-like [K09048]
CREB3L4 (125085653): cyclic AMP-responsive element-binding protein 3-like protein 4 [K09048]
CREB3L3 (125086626): cyclic AMP-responsive element-binding protein 3-like protein 3 isoform X1 [K09048]
ATF6B (125101524): cyclic AMP-dependent transcription factor ATF-6 beta isoform X1 [K09049]
EGR1 (125100705): early growth response protein 1 [K09203]
HSPA5 (125083228): endoplasmic reticulum chaperone BiP [K09490; EC 5.6.1.10]
STIP1 (125079018): stress-induced-phosphoprotein 1 isoform X1 [K09553]
PPIF (125085020): peptidyl-prolyl cis-trans isomerase F, mitochondrial isoform X1 [K09565; EC 5.2.1.8]
KIF5C (125095859): kinesin heavy chain [K10396; EC 5.6.1.3]
KIF5B (125106653): kinesin-1 heavy chain [K10396; EC 5.6.1.3]
KIF5A (125107354): kinesin heavy chain [K10396; EC 5.6.1.3]
KLC2 (125078492): kinesin light chain 2 [K10407]
KLC3 (125089545): kinesin light chain 3 isoform X1 [K10407]
KLC4 (125102372): kinesin light chain 4 isoform X1 [K10407]
KLC1 (125104608): kinesin light chain 1 isoform X1 [K10407]
SEM1 (125080895): 26S proteasome complex subunit SEM1 [K10881]
125100241: 26S proteasome complex subunit SEM1-like [K10881]
NDUFB11 (125091408): NADH dehydrogenase (ubiquinone) 1 beta subcomplex subunit 11 [K11351]
NDUFA12 (125106370): NADH dehydrogenase (ubiquinone) 1 alpha subcomplex subunit 12 [K11352]
NDUFA13 (125081657): NADH dehydrogenase (ubiquinone) 1 alpha subcomplex subunit 13 [K11353]
CCL5 (125087970): C-C motif chemokine 5 [K12499]
CAV2 (125080942): caveolin-2 isoform X1 [K12958]
CAV3 (125109265): caveolin-3 [K12959]
VDAC2 (125084591): voltage-dependent anion channel protein 2 [K15040]
VDAC3 (125092799): voltage-dependent anion channel protein 3 [K15041]
MCU (125084524): calcium uniporter protein, mitochondrial [K20858]
CYBB (125091990): LOW QUALITY PROTEIN: cytochrome b-245 heavy chain-like [K21421; EC 1.-.-.-]

Name of this pathway: Prion disease - Lutra lutra (Eurasian river otter)
KEGG pathway llv05020
Class: Human Diseases > Neurodegenerative disease

Prion diseases, also termed transmissible spongiform encephalopathies (TSEs), are a group of fatal neurodegenerative diseases that affect humans and a number of other animal species. The etiology of these diseases is thought to be associated with the conversion of a normal protein, PrPC, into an infectious, pathogenic form, PrPSc. The conversion is induced by prion infections (for example, variant Creutzfeldt-Jakob disease (vCJD), iatrogenic CJD, Kuru), mutations (familial CJD, Gerstmann-Straussler-Scheinker syndrome, fatal familial insomnia (FFI)) or unknown factors (sporadic CJD (sCJD)), and is thought to occur after PrPC has reached the plasma membrane or is re-internalized for degradation. The PrPSc form shows greater protease resistance than PrPC and accumulates in affected individuals, often in the form of extracellular plaques. Pathways that may lead to neuronal death comprise oxidative stress, regulated activation of complement, ubiquitin-proteasome and endosomal-lysosomal systems, synaptic alterations and dendritic atrophy, corticosteroid response, and endoplasmic reticulum stress. In addition, the conformational transition could lead to the lost of a beneficial activity of the natively folded protein, PrPC.
